A KEGG organism pathway
Organism: Atlantibacter subterraneus (Prokaryotes > Bacteria > Enterobacteria > Atlantibacter)
Genes are placed on KEGG's reference pathway by orthology. The organism may not use every step.

Reactions:
5-Fluoromuconolactone => 2-Maleylacetate. 5-Fluoromuconolactone + H2O <=> 2-Maleylacetate + Hydrofluoric acid (R08120, EC 3.1.1.45). Catalysed by carboxymethylenebutenolidase: NLZ15_18510, NLZ15_21115.
4-Fluoromuconolactone => 2-Maleylacetate. 4-Fluoromuconolactone + H2O <=> 2-Maleylacetate + Hydrofluoric acid (R08121, EC 3.1.1.45). Catalysed by carboxymethylenebutenolidase: NLZ15_18510, NLZ15_21115.

This pathway is Fluorobenzoate degradation - Atlantibacter subterraneus.
KEGG pathway asub00364
Class: Metabolism > Xenobiotics biodegradation and metabolism
